A KEGG organism pathway
Organism: Xanthomonas sontii (Prokaryotes > Bacteria > other Gammaproteobacteria > Xanthomonas)
Derived from the reference map by orthology, which does not show that the pathway is active here.
Only part of this genome's gene assignments is listed here.

Reaction sequence 1 (genes listed for only part of it)
1) L-Tyrosine <=> 3-(4-Hydroxyphenyl)pyruvate. L-Tyrosine + 2-Oxoglutarate <=> 3-(4-Hydroxyphenyl)pyruvate + L-Glutamate (R00734, EC 2.6.1.57). Catalysed by aromatic-amino-acid transaminase: RAB70_03320.
2) 3-(4-Hydroxyphenyl)pyruvate => Homogentisate. Reaction R02521.
3) Homogentisate => 4-Maleylacetoacetate. Homogentisate + Oxygen <=> 4-Maleylacetoacetate (R02519, EC 1.13.11.5). Catalysed by homogentisate 1,2-dioxygenase: hmgA (RAB70_06415).
4) 4-Maleylacetoacetate <=> 4-Fumarylacetoacetate (R03181, EC 5.2.1.2). Catalysed by maleylacetoacetate isomerase: maiA (RAB70_00275).
5) 4-Fumarylacetoacetate => Acetoacetate + Fumarate. Reaction R01364.

Further reactions
- 3,4-Dihydroxyphenylethyleneglycol <=> 3,4-Dihydroxymandelaldehyde. 3,4-Dihydroxyphenylethyleneglycol + NAD+ <=> 3,4-Dihydroxymandelaldehyde + NADH + H+ (R04880, EC 1.1.1.1). Catalysed by S-(hydroxymethyl)glutathione dehydrogenase / alcohol dehydrogenase: RAB70_07365; alcohol dehydrogenase, propanol-preferring: adhP (RAB70_03355).

The pathway described above: Tyrosine metabolism - Xanthomonas sontii
KEGG pathway xso00350
Class: Metabolism > Amino acid metabolism
